A KEGG organism pathway
Organism: Pseudorhodoplanes sinuspersici (Prokaryotes > Bacteria > Alphaproteobacteria > Pseudorhodoplanes)
Projected from a reference pathway through KEGG orthologs, so not all of it need apply to this organism.

## Reactions
UDP-glucose <=> UDP-glucuronate. UDP-glucose + H2O + 2 NAD+ <=> UDP-glucuronate + 2 NADH + 2 H+ (R00286, EC 1.1.1.22). Catalysed by UDPglucose 6-dehydrogenase: CAK95_06755.
Xylitol <=> D-Xylulose. Xylitol + NAD+ <=> D-Xylulose + NADH + H+ (R01896, EC 1.1.1.14). Catalysed by L-iditol 2-dehydrogenase: CAK95_10045.
D-Glucose 1-phosphate => UDP-glucose. UTP + D-Glucose 1-phosphate <=> Diphosphate + UDP-glucose (R00289, EC 2.7.7.9). Catalysed by UTP--glucose-1-phosphate uridylyltransferase: CAK95_16405.
D-Xylonate <=> 2-Dehydro-3-deoxy-D-xylonate. D-Xylonate <=> 2-Dehydro-3-deoxy-D-xylonate + H2O (R02429, EC 4.2.1.82). Catalysed by xylonate dehydratase: CAK95_08205.
2,5-Dioxopentanoate => 2-Oxoglutarate. 2,5-Dioxopentanoate + NAD+ + H2O <=> 2-Oxoglutarate + NADH + H+ (R11768, EC 1.2.1.-). Catalysed by alpha-ketoglutaric semialdehyde dehydrogenase: CAK95_12455.
4-Deoxy-L-threo-hex-4-enopyranuronate <=> 5-Dehydro-4-deoxy-D-glucuronate (R13196, EC 4.2.99.25). Catalysed by unsaturated pyranuronate lyase: CAK95_17495.
D-Ribulose 5-phosphate <=> D-Xylulose 5-phosphate (R01529, EC 5.1.3.1). Catalysed by ribulose-phosphate 3-epimerase: CAK95_20205.

This pathway is Pentose and glucuronate interconversions - Pseudorhodoplanes sinuspersici.
KEGG pathway psin00040
Class: Metabolism > Carbohydrate metabolism
